A KEGG organism pathway
Organism: Pseudogemmobacter blasticus (Prokaryotes > Bacteria > Alphaproteobacteria > Pseudogemmobacter)
Projected from a reference pathway through KEGG orthologs, so not all of it need apply to this organism.

## Reactions
* 3-Cyano-L-alanine => gamma-Glutamyl-beta-cyanoalanine. 3-Cyano-L-alanine + L-Glutamate <=> gamma-Glutamyl-beta-cyanoalanine + H2O (R03970, EC 2.3.2.2). Catalysed by gamma-glutamyltranspeptidase / glutathione hydrolase: B6K69_11670.
* 3-Aminopropiononitrile => gamma-Glutamyl-beta-aminopropiononitrile. 3-Aminopropiononitrile + L-Glutamate <=> gamma-Glutamyl-beta-aminopropiononitrile + H2O (R03971, EC 2.3.2.2). Catalysed by gamma-glutamyltranspeptidase / glutathione hydrolase: B6K69_11670.
* Dhurrin => (S)-4-Hydroxymandelonitrile. Dhurrin + H2O <=> (S)-4-Hydroxymandelonitrile + beta-D-Glucose (R10035, EC 3.2.1.21). Catalysed by beta-glucosidase: B6K69_02430.
* Glycine <=> L-Serine. 5,10-Methylenetetrahydrofolate + Glycine + H2O <=> Tetrahydrofolate + L-Serine (R00945, EC 2.1.2.1). Catalysed by glycine hydroxymethyltransferase: B6K69_07555, glyA (B6K69_14815).
* Prunasin => Mandelonitrile. Prunasin + H2O <=> Mandelonitrile + D-Glucose (R02558, EC 3.2.1.21). Catalysed by beta-glucosidase: B6K69_02430.
* Amygdalin => Prunasin. Prunasin + D-Glucose <=> Amygdalin + H2O (R02985, EC 3.2.1.21). Catalysed by beta-glucosidase: B6K69_02430.
* Lotaustralin => (2R)-2-Hydroxy-2-methylbutanenitrile. Lotaustralin + H2O <=> (2R)-2-Hydroxy-2-methylbutanenitrile + beta-D-Glucose (R10039, EC 3.2.1.21). Catalysed by beta-glucosidase: B6K69_02430.
* Linamarin => Acetone cyanohydrin. Linamarin + H2O <=> Acetone cyanohydrin + beta-D-Glucose (R10040, EC 3.2.1.21). Catalysed by beta-glucosidase: B6K69_02430.

The pathway described above: Cyanoamino acid metabolism - Pseudogemmobacter blasticus
KEGG pathway rbl00460
Class: Metabolism > Metabolism of other amino acids
